Photosynthesis > photophosphorylation > photosystem II > photosynthetic acclimation > acclimation factor activities
Salvia bowleyana, MapMan bin assignment (PLAZA 5.0)

Identifier: 1.1.1.5.5
Parent bin: Photosynthesis > photophosphorylation > photosystem II > photosynthetic acclimation
Child terms with annotated genes: Photosynthesis > photophosphorylation > photosystem II > photosynthetic acclimation > acclimation factor activities > acclimation factor (APE) (2); Photosynthesis > photophosphorylation > photosystem II > photosynthetic acclimation > acclimation factor activities > light-responsive regulatory protein (SEP) (5)

Photosynthesis > photophosphorylation > photosystem II > photosynthetic acclimation > acclimation factor activities > acclimation factor (APE) (2):
SalBow3G2575, SalBow3G3727

Photosynthesis > photophosphorylation > photosystem II > photosynthetic acclimation > acclimation factor activities > light-responsive regulatory protein (SEP) (5):
SalBow1G0390, SalBow6G7167, SalBow2G2387, SalBow6G4602, SalBow3G3686
